Isopentenyl diphosphate biosynthesis via DXP pathway in Cellulomonas persica

Class: Isoprenoid biosynthesis. Proteins placed by automatic annotation (unreviewed entries).

Sub-pathway: isopentenyl diphosphate from 1-deoxy-D-xylulose 5-phosphate
Step 1 of 6: 1-deoxy-D-xylulose-5-phosphate reductoisomerase (EC 1.1.1.267). Genes: dxr (CPE01_00120, A0A510UP11)
  2-C-methyl-D-erythritol 4-phosphate + NADP(+) = 1-deoxy-D-xylulose 5-phosphate + NADPH + H(+) [RHEA:13717]
Step 2 of 6: 2-C-methyl-D-erythritol 4-phosphate cytidylyltransferase (EC 2.7.7.60). Genes: ispD (CPE01_22540, A0A510UYD7)
  2-C-methyl-D-erythritol 4-phosphate + CTP + H(+) = 4-CDP-2-C-methyl-D-erythritol + diphosphate [RHEA:13429]
Step 3 of 6: 4-(cytidine 5'-diphospho)-2-C-methyl-D-erythritol kinase (EC 2.7.1.148). Genes: ispE (CPE01_27710, A0A510UWL1)
  4-CDP-2-C-methyl-D-erythritol + ATP = 4-CDP-2-C-methyl-D-erythritol 2-phosphate + ADP + H(+) [RHEA:18437]
Step 5 of 6: (E)-4-hydroxy-3-methylbut-2-enyl-diphosphate synthase (flavodoxin) (EC 1.17.7.3). Genes: gcpE (CPE01_00080, A0A510UTY0)
  (2E)-4-hydroxy-3-methylbut-2-enyl diphosphate + oxidized [flavodoxin] + H2O + 2 H(+) = 2-C-methyl-D-erythritol 2,4-cyclic diphosphate + reduced [flavodoxin] [RHEA:43604]
Step 6 of 6: 4-hydroxy-3-methylbut-2-enyl diphosphate reductase (EC 1.17.7.4). Genes: ispH (CPE01_17650, A0A510UTP3)
  isopentenyl diphosphate + 2 oxidized [2Fe-2S]-[ferredoxin] + H2O = (2E)-4-hydroxy-3-methylbut-2-enyl diphosphate + 2 reduced [2Fe-2S]-[ferredoxin] + 2 H(+) [RHEA:24488]
  dimethylallyl diphosphate + 2 oxidized [2Fe-2S]-[ferredoxin] + H2O = (2E)-4-hydroxy-3-methylbut-2-enyl diphosphate + 2 reduced [2Fe-2S]-[ferredoxin] + 2 H(+) [RHEA:24825]
